One subsystem of EMBL GEMs Xuhuaishuia manganoxidans DY6 4, a genome-scale metabolic model of Xuhuaishuia manganoxidans DY6 4: 3 reactions and 4 genes.
The model file names no subsystems; reactions are grouped by the subsystem or pathway that their identifiers have in BiGG, VMH, KEGG or MetaCyc, so a group may be only a fragment of its pathway.

1. Fatty acid  CoA ligase  hexadecanoate, EC 6.2.1.3
   ATP + CoA + Hexadecanoate (n-C16:0) => AMP + Palmitoyl-CoA (n-C16:0CoA) + Diphosphate  (cytosol)
   Genes: WP_076980496.1 or WP_083707754.1 or WP_083707861.1 or WP_083707862.1

2. Fatty acid  CoA ligase  hexadecenoate
   ATP + CoA + Hexadecenoate (n-C16:1) => AMP + Hexadecenoyl-CoA (n-C16:1CoA) + Diphosphate  (cytosol)
   Genes: WP_076980496.1 or WP_083707862.1

3. Fatty acid  CoA ligase  octadecenoate
   ATP + CoA + Octadecenoate (n-C18:1) => AMP + Octadecenoyl-CoA (n-C18:1CoA) + Diphosphate  (cytosol)
   Genes: WP_076980496.1 or WP_083707862.1

Genes: WP_076980496.1, WP_083707754.1, WP_083707861.1, WP_083707862.1

Subsystem: Fatty acid activation